L-methionine biosynthesis via de novo pathway in Adhaeretor mobilis

Class: Amino-acid biosynthesis. Proteins placed by automatic annotation (unreviewed entries).

Sub-pathway: L-homoserine from L-aspartate
Step 1 of 3: aspartate kinase (EC 2.7.2.4). Genes: lysC (HG15A2_10710, A0A517MSE5)
  L-aspartate + ATP = 4-phospho-L-aspartate + ADP [RHEA:23776]
Step 2 of 3: aspartate-semialdehyde dehydrogenase (EC 1.2.1.11). Genes: asd (HG15A2_38900, A0A517N084)
  L-aspartate 4-semialdehyde + phosphate + NADP(+) = 4-phospho-L-aspartate + NADPH + H(+) [RHEA:24284]
Step 3 of 3: homoserine dehydrogenase (EC 1.1.1.3). Genes: hom (HG15A2_10690, A0A517MSE0)
  L-homoserine + NADP(+) = L-aspartate 4-semialdehyde + NADPH + H(+) [RHEA:15761]

Sub-pathway: L-methionine from L-homocysteine (MetH route)
Step 1 of 1: methionine synthase (EC 2.1.1.13). Genes: metH (HG15A2_40160, A0A517N0L9)
  (6S)-5-methyl-5,6,7,8-tetrahydrofolate + L-homocysteine = (6S)-5,6,7,8-tetrahydrofolate + L-methionine [RHEA:11172]
